Guanine degradation in Devosia aurantiaca

Class: Purine metabolism. Proteins placed by automatic annotation (unreviewed entries).

Sub-pathway: xanthine from guanine
Step 1 of 1: guanine deaminase (EC 3.5.4.3). Genes: guaD (G5575_11930, A0A6M1SEJ4)
  guanine + H2O + H(+) = xanthine + NH4(+) [RHEA:14665]
